EMBL GEMs Sphingomonas adhaesiva NBRC 15099: Galactose metabolism
Organism: Sphingomonas adhaesiva NBRC 15099
3 reactions and 2 genes.
The model file names no subsystems; reactions are grouped by the subsystem or pathway that their identifiers have in BiGG, VMH, KEGG or MetaCyc, so a group may be only a fragment of its pathway.

- H2O + Raffinose → D-Galactose + Sucrose in the cytosol. Raffinose galactohydrolase (EC 3.2.1.22), encoded by WP_083956915.1.
- H2O + Tryptophanyl-beta-D-glucuronide → D-Glucuronate + H+ + L-Tryptophan in the cytosol. Beta-glucuronidase (tryptophanyl), encoded by WP_083956767.1.
- L-Tryptophan + UDP-D-glucuronate ⇌ UDP + Tryptophanyl-beta-D-glucuronide in the cytosol. Glucuronosyltransferase (tryptophanyl), no gene assigned.